Cysteine biosynthesis in Nanohaloarchaea archaeon SG9

Genome GCA_001761425.1 (Euryarchaeota); 2 of 8 orthologous groups present.

- CysH, Phosphoadenylyl sulfate (PAPS) reductase (COG0175; EC 1.8.4.8): AQV86_00710 (AOV94428.1, 305 aa)
  [thioredoxin]-disulfide + sulfite + adenosine 3',5'-bisphosphate + 2 H(+) = [thioredoxin]-dithiol + 3'-phosphoadenylyl sulfate
- CysK, Cysteine synthase (COG0031; EC 2.5.1.47): AQV86_04805 (AOV95209.1, 435 aa)
  O-acetyl-L-serine + hydrogen sulfide = L-cysteine + acetate
Not found in this genome: CysN (COG2895), MET3 (COG2046), CysC (COG0529), CysJ (COG0369), CysI (COG0155), CysE (COG1045)
